phaeogem Fistulifera solaris: tRNA processing
Organism: Fistulifera solaris
4 reactions and 22 genes.

1. exoribonuclease II (RXN0-4222)
   a tRNA precursor with a 5' extension and a long 3' trailer + H2O -> a tRNA precursor with a 5' extension + a ribonucleoside 5'-monophosphate  (cytosol)
   Genes: (FisN_33Hu066 and FisN_9Lh034 and FisN_9Hh034) or (FisN_1Hh670 and FisN_1Lh670)

2. ribonuclease P/MRP protein subunit POP1 (RXN0-6480)
   a tRNA precursor with a 5' extension + H2O -> an uncharged tRNA + a tRNA fragment  (cytosol)
   Genes: (FisN_20Lu265) or (FisN_16Lh076 and FisN_16Hh076) or (FisN_30Hh081 and FisN_30Lh081) or (FisN_3Lh474 and FisN_3Hh474) or (FisN_12Lh210 and FisN_12Hh210) or (FisN_25Lu067) or (FisN_32Lh011) or (FisN_32Hh011) or (FisN_24Lh147 and FisN_24Hh147) or (FisN_1Hh596 and FisN_1Lh596) or (FisN_34Lh020)

3. exoribonuclease II (RXN0-6479)
   a tRNA precursor with a 5' extension and a long 3' trailer + H2O -> a tRNA precursor with a 5' extension and a short 3' extension + a nucleoside 5'-monophosphate  (cytosol)
   Genes: (FisN_1Hh670 and FisN_1Lh670) or (FisN_33Hu066 and FisN_9Lh034 and FisN_9Hh034)

4. ribonuclease P/MRP protein subunit POP1 (3.1.26.5-RXN)
   a tRNA precursor with a 5' extension and a short 3' extension + H2O -> a tRNA precursor with a short 3' extension + a tRNA fragment  (cytosol)
   Genes: (FisN_30Hh081 and FisN_30Lh081) or (FisN_3Lh474 and FisN_3Hh474) or (FisN_12Lh210 and FisN_12Hh210) or (FisN_25Lu067) or (FisN_1Hh596 and FisN_1Lh596) or (FisN_20Lu265) or (FisN_16Lh076 and FisN_16Hh076) or (FisN_32Lh011) or (FisN_32Hh011) or (FisN_24Lh147 and FisN_24Hh147) or (FisN_34Lh020)

Genes: FisN_30Hh081, FisN_30Lh081, FisN_3Lh474, FisN_3Hh474, FisN_12Lh210, FisN_12Hh210, FisN_25Lu067, FisN_1Hh596, FisN_1Lh596, FisN_20Lu265, FisN_16Lh076, FisN_16Hh076, FisN_32Lh011, FisN_32Hh011, FisN_24Lh147, FisN_24Hh147, FisN_34Lh020, FisN_33Hu066, FisN_9Lh034, FisN_9Hh034, FisN_1Hh670, FisN_1Lh670